Selenocysteinyl-tRNA(Sec) biosynthesis in Terribacillus halophilus

Class: Aminoacyl-tRNA biosynthesis. Proteins placed by automatic annotation (unreviewed entries).

Sub-pathway: L-seryl-tRNA(Sec) from L-serine and tRNA(Sec)
Step 1 of 1: serine--tRNA ligase (EC 6.1.1.11). Genes: serS (SAMN05421663_102559, A0A1G6M0J9)
  tRNA(Sec) + L-serine + ATP = L-seryl-tRNA(Sec) + AMP + diphosphate + H(+) [RHEA:42580]
  tRNA(Ser) + L-serine + ATP = L-seryl-tRNA(Ser) + AMP + diphosphate + H(+) [RHEA:12292]
